Organism: Halalkalibacter hemicellulosilyticusJCM 9152. Proteins placed by automatic annotation (unreviewed entries).

Sub-pathway: 5-phospho-alpha-D-ribose 1-diphosphate from D-ribose 5-phosphate (route I)
Step 1 of 1: ribose-phosphate diphosphokinase (EC 2.7.6.1). Genes: prs (JCM9152_3231, W4QI19)
  D-ribose 5-phosphate + ATP = 5-phospho-alpha-D-ribose 1-diphosphate + AMP + H(+) [RHEA:15609]

Not placed at a step:
Member: phosphopentomutase (EC 5.4.2.7). Genes: deoB (JCM9152_2403, W4QFV4)
  alpha-D-ribose 1-phosphate = D-ribose 5-phosphate [RHEA:18793]
  2-deoxy-alpha-D-ribose 1-phosphate = 2-deoxy-D-ribose 5-phosphate [RHEA:27658]

Pathway: 5-phospho-alpha-D-ribose 1-diphosphate biosynthesis (metabolic intermediate biosynthesis) in Halalkalibacter hemicellulosilyticusJCM 9152.
